Cell wall organisation > hemicellulose > heteromannan
Oryza sativa ssp. japonica, MapMan bin assignment (PLAZA 5.0)

Identifier: 21.2.3
Parent bin: Cell wall organisation > hemicellulose
Child terms with annotated genes: Cell wall organisation > hemicellulose > heteromannan > biosynthesis (16); Cell wall organisation > hemicellulose > heteromannan > modification and degradation (10)

Cell wall organisation > hemicellulose > heteromannan > biosynthesis (16):
LOC107276048, LOC4328585, LOC4330569, LOC4331764, LOC4332966, LOC4339895, LOC4340570, LOC4340943, LOC4341571, LOC4344719, LOC4347473, LOC4347925, LOC4349505, LOC4350696, LOC9271833, Os02g0744650

Cell wall organisation > hemicellulose > heteromannan > modification and degradation (10):
- LOC4349615 (mannan endo-1,4-beta-mannosidase 7-like)
- LOC4340863 (mannan endo-1,4-beta-mannosidase 6-like)
- LOC107276043 (putative mannan endo-1,4-beta-mannosidase 5)
- LOC4341180 (protein trichome birefringence-like 24)
- LOC9266557 (mannan endo-1,4-beta-mannosidase 3-like)
- LOC4330839 (putative mannan endo-1,4-beta-mannosidase 9)
- LOC9271116 (mannan endo-1,4-beta-mannosidase 8)
- LOC4334653 (mannan endo-1,4-beta-mannosidase 4-like)
- LOC4327860 (mannan endo-1,4-beta-mannosidase 1-like)
- LOC4326178 (mannan endo-1,4-beta-mannosidase 2)
